Organism: Aquimarina amphilecti. Proteins placed by automatic annotation (unreviewed entries).

Member: UDP-glucose--hexose-1-phosphate uridylyltransferase (EC 2.7.7.12). Genes: SAMN04487910_3727 (A0A1H7UH91)
  alpha-D-galactose 1-phosphate + UDP-alpha-D-glucose = alpha-D-glucose 1-phosphate + UDP-alpha-D-galactose [RHEA:13989]
Member: UDP-glucose 4-epimerase (EC 5.1.3.2). Genes: SAMN04487910_2897 (A0A1H7RW34)
  UDP-alpha-D-glucose = UDP-alpha-D-galactose [RHEA:22168]

Pathway: galactose metabolism (carbohydrate metabolism) in Aquimarina amphilecti.
